DTMP biosynthesis via salvage pathway in Jannaschia seosinensis

Class: Pyrimidine metabolism. Proteins placed by automatic annotation (unreviewed entries).

Sub-pathway: dTMP from thymine
Step 1 of 2: thymidine phosphorylase (EC 2.4.2.4); pyrimidine-nucleoside phosphorylase (EC 2.4.2.2). Genes: deoA (JSE7799_00832, A0A0M7B5Q1)
  thymidine + phosphate = 2-deoxy-alpha-D-ribose 1-phosphate + thymine [RHEA:16037]
